D-xylose degradation in Dothistroma septosporum NZE10

Class: Carbohydrate metabolism. Proteins placed by automatic annotation (unreviewed entries).

Other members. Genes: DOTSEDRAFT_33509 (N1PPL8)
